# Arginine and proline metabolism - Paenibacillus konkukensis
KEGG pathway pkp00330
Organism: Paenibacillus konkukensis (Prokaryotes > Bacteria > Bacilli > Paenibacillus)
Derived from the reference map by orthology, which does not show that the pathway is active here.
Class: Metabolism > Amino acid metabolism

[Polyamine biosynthesis, arginine => agmatine => putrescine => spermidine (module M00133, complete in this genome)]
(1) L-Arginine => Agmatine. L-Arginine <=> Agmatine + CO2 (R00566, EC 4.1.1.19). Catalysed by arginine decarboxylase: speA_2 (SK3146_06463).
(2) Agmatine => Putrescine. Agmatine + H2O <=> Putrescine + Urea (R01157, EC 3.5.3.11). Catalysed by agmatinase: speB (SK3146_04108).
(3) New starting compound: S-Adenosyl-L-methionine => S-Adenosylmethioninamine. S-Adenosyl-L-methionine + H+ <=> S-Adenosylmethioninamine + CO2 (R00178, EC 4.1.1.50). Catalysed by S-adenosylmethionine decarboxylase: speD (SK3146_00109), speH (SK3146_06017).
(4) S-Adenosylmethioninamine + Putrescine => Spermidine. S-Adenosylmethioninamine + Putrescine <=> 5'-Methylthioadenosine + Spermidine (R01920, EC 2.5.1.16). Catalysed by spermidine synthase: SK3146_00513, speE (SK3146_04107).

[Proline metabolism (module M00972, complete in this genome)]
(1) L-Ornithine <=> L-Glutamate 5-semialdehyde. L-Ornithine + 2-Oxoglutarate <=> L-Glutamate 5-semialdehyde + L-Glutamate (R00667, EC 2.6.1.13). Catalysed by ornithine--oxo-acid transaminase: rocD (SK3146_06756).
(2) L-Glutamate 5-semialdehyde <=> (S)-1-Pyrroline-5-carboxylate. L-Glutamate 5-semialdehyde <=> (S)-1-Pyrroline-5-carboxylate + H2O (R03314). Non-enzymatic.
(3) (S)-1-Pyrroline-5-carboxylate <=> L-Proline. L-Proline + NAD+ <=> (S)-1-Pyrroline-5-carboxylate + NADH + H+ (R01248, EC 1.5.1.2). Catalysed by pyrroline-5-carboxylate reductase: proC_2 (SK3146_06390). Alternatively: L-Proline + NADP+ <=> (S)-1-Pyrroline-5-carboxylate + NADPH + H+ (R01251, EC 1.5.1.2). Catalysed by pyrroline-5-carboxylate reductase: proC_2.
(4) L-Proline => (S)-1-Pyrroline-5-carboxylate. L-Proline + Quinone <=> (S)-1-Pyrroline-5-carboxylate + Hydroquinone (R01253, EC 1.5.5.2). Catalysed by proline dehydrogenase: fadM_2 (SK3146_06759).

[Proline biosynthesis, glutamate => proline (module M00015, complete in this genome)]
(1) L-Glutamate => L-Glutamyl 5-phosphate. ATP + L-Glutamate <=> ADP + L-Glutamyl 5-phosphate (R00239, EC 2.7.2.11). Catalysed by glutamate 5-kinase: proB (SK3146_06392).
(2) L-Glutamyl 5-phosphate => L-Glutamate 5-semialdehyde. L-Glutamate 5-semialdehyde + Orthophosphate + NADP+ <=> L-Glutamyl 5-phosphate + NADPH + H+ (R03313, EC 1.2.1.41). Catalysed by glutamate-5-semialdehyde dehydrogenase: proA_2 (SK3146_06391).
(3) L-Glutamate 5-semialdehyde <=> (S)-1-Pyrroline-5-carboxylate. L-Glutamate 5-semialdehyde <=> (S)-1-Pyrroline-5-carboxylate + H2O (R03314). Non-enzymatic.
(4) (S)-1-Pyrroline-5-carboxylate <=> L-Proline. Reaction R01251 (proC_2), as in step 3 of module M00972.

[Further reactions]
N-Acetylputrescine => N4-Acetylaminobutanal. N-Acetylputrescine + H2O + Oxygen <=> N4-Acetylaminobutanal + Ammonia + Hydrogen peroxide (R04025, EC 1.4.3.4). Catalysed by monoamine oxidase: rebO (SK3146_00870).
L-Glutamate 5-semialdehyde => L-Glutamate. L-Glutamate 5-semialdehyde + NADP+ + H2O <=> L-Glutamate + NADPH + H+ (R13148, EC 1.2.1.88). Catalysed by 1-pyrroline-5-carboxylate dehydrogenase: rocA1_2 (SK3146_06758).
L-Arginine => L-Ornithine. L-Arginine + H2O <=> L-Ornithine + Urea (R00551, EC 3.5.3.1). Catalysed by arginase: rocF (SK3146_06760).
N(omega)-Hydroxyarginine => Nitric oxide. 2 N(omega)-Hydroxyarginine + Reduced flavodoxin + 2 Oxygen <=> 2 L-Citrulline + 2 Nitric oxide + Oxidized flavodoxin + 2 H2O (R11713, EC 1.14.14.47). Catalysed by nitric-oxide synthase, bacterial: nos (SK3146_01390).
4-Guanidinobutanamide => 4-Guanidinobutanoate. 4-Guanidinobutanamide + H2O <=> 4-Guanidinobutanoate + Ammonia (R03180, EC 3.5.1.4). Catalysed by amidase: gatA_1 (SK3146_00113).
L-Arginine => N(omega)-Hydroxyarginine. 2 L-Arginine + 2 Reduced flavodoxin + 2 Oxygen <=> 2 N(omega)-Hydroxyarginine + 2 Oxidized flavodoxin + 2 H2O (R11712, EC 1.14.14.47). Catalysed by nitric-oxide synthase, bacterial: nos.
Agmatine => N1-[(S)-3-amino-3-carboxypropyl]agmatine. N1-[(S)-3-amino-3-carboxypropyl]agmatine + NADP+ + H2O <=> Agmatine + L-Aspartate 4-semialdehyde + NADPH + H+ (R13291, EC 1.5.1.55). Catalysed by carboxyaminopropylagmatine dehydrogenase: SK3146_03856.
N1-[(S)-3-amino-3-carboxypropyl]agmatine => N1-(3-Aminopropyl)agmatine. N1-[(S)-3-amino-3-carboxypropyl]agmatine <=> N1-(3-Aminopropyl)agmatine + CO2 (R13284, EC 4.1.1.127). Catalysed by carboxyaminopropylagmatine decarboxylase: nspC (SK3146_03855).
Creatinine <=> Creatine. Creatinine + H2O <=> Creatine (R01884, EC 3.5.2.10). Catalysed by creatinine amidohydrolase: crnA_1 (SK3146_00558), crnA_2 (SK3146_05454).
Creatinine => N-Methylhydantoin. Creatinine + H2O <=> N-Methylhydantoin + Ammonia (R02922, EC 3.5.4.21). Catalysed by cytosine/creatinine deaminase: codA (SK3146_00563).
N-Methylhydantoin <=> N-Carbamoylsarcosine. ATP + N-Methylhydantoin + 2 H2O <=> ADP + Orthophosphate + N-Carbamoylsarcosine (R03187, EC 3.5.2.14). Catalysed by N-methylhydantoinase A: apc3 (SK3146_04868); N-methylhydantoinase B: apc4 (SK3146_04869).
L-Glutamate 5-semialdehyde => L-Glutamate. L-Glutamate 5-semialdehyde + NAD+ + H2O <=> L-Glutamate + NADH + H+ (R00245, EC 1.2.1.88). Catalysed by 1-pyrroline-5-carboxylate dehydrogenase: rocA1_2.
(S)-1-Pyrroline-5-carboxylate => L-Glutamate. (S)-1-Pyrroline-5-carboxylate + NAD+ + 2 H2O <=> L-Glutamate + NADH + H+ (R00707, EC 1.2.1.88). Catalysed by 1-pyrroline-5-carboxylate dehydrogenase: rocA1_2.
L-1-Pyrroline-3-hydroxy-5-carboxylate => Hydroxyproline. Hydroxyproline + NAD+ <=> L-1-Pyrroline-3-hydroxy-5-carboxylate + NADH + H+ (R03291, EC 1.5.1.2). Catalysed by pyrroline-5-carboxylate reductase: proC_2.
L-1-Pyrroline-3-hydroxy-5-carboxylate => Hydroxyproline. Hydroxyproline + NADP+ <=> L-1-Pyrroline-3-hydroxy-5-carboxylate + NADPH + H+ (R03293, EC 1.5.1.2). Catalysed by pyrroline-5-carboxylate reductase: proC_2.
L-4-Hydroxyglutamate semialdehyde => L-erythro-4-Hydroxyglutamate. L-erythro-4-Hydroxyglutamate + NADH + H+ <=> L-4-Hydroxyglutamate semialdehyde + NAD+ + H2O (R05051, EC 1.2.1.88). Catalysed by 1-pyrroline-5-carboxylate dehydrogenase: rocA1_2.
L-erythro-4-Hydroxyglutamate => (4R)-4-Hydroxy-2-oxoglutarate. D-Aspartate + (4R)-4-Hydroxy-2-oxoglutarate <=> Oxaloacetate + L-erythro-4-Hydroxyglutamate (R05053, EC 2.6.1.21). Catalysed by D-alanine transaminase: dat_1 (SK3146_01895).
L-1-Pyrroline-3-hydroxy-5-carboxylate => L-erythro-4-Hydroxyglutamate. L-1-Pyrroline-3-hydroxy-5-carboxylate + NAD+ + 2 H2O <=> L-erythro-4-Hydroxyglutamate + NADH + H+ (R04444, EC 1.2.1.88). Catalysed by 1-pyrroline-5-carboxylate dehydrogenase: rocA1_2.
L-1-Pyrroline-3-hydroxy-5-carboxylate => L-erythro-4-Hydroxyglutamate. L-1-Pyrroline-3-hydroxy-5-carboxylate + NADP+ + 2 H2O <=> L-erythro-4-Hydroxyglutamate + NADPH + H+ (R04445, EC 1.2.1.88). Catalysed by 1-pyrroline-5-carboxylate dehydrogenase: rocA1_2.

[Modules complete in this genome]
Polyamine biosynthesis, arginine => agmatine => putrescine => spermidine (M00133)
Proline biosynthesis, glutamate => proline (M00015)
Proline degradation, proline => glutamate (M00970)
Proline metabolism (M00972)
